Transport, Inner Membrane in Aeromonas fluvialis LMG 24681 (part 1 of 2)
Subsystem of EMBL GEMs Aeromonas fluvialis LMG 24681, a genome-scale metabolic model of Aeromonas fluvialis LMG 24681. It holds 219 reactions and 128 genes.
The model file names no subsystems; reactions are grouped by the subsystem or pathway that their identifiers have in BiGG, VMH, KEGG or MetaCyc, so a group may be only a fragment of its pathway.

1. 1,2 diacylglycerol transport via flipping (periplasm to cytoplasm, n-C16:1) (12DGR161tipp)
   1,2-Diacyl-sn-glycerol (dihexadec-9-enoyl, n-C16:1) [periplasm] => 1,2-Diacyl-sn-glycerol (dihexadec-9-enoyl, n-C16:1) [cytosol]

2. 1,4-alpha-D-glucan transport via ABC system (periplasm) (14GLUCANabcpp)
   ATP [cytosol] + H2O [cytosol] + 1,4-alpha-D-glucan [periplasm] => 1,4-alpha-D-glucan [cytosol] + ADP [cytosol] + H+ [cytosol] + Phosphate [cytosol]
   Genes: WP_042013955.1 and WP_042013958.1 and WP_042013959.1 and WP_042013962.1

3. 2,3-diaminopropionate transport in via proton symport (23DAPPAt2pp)
   2,3-diaminopropionate [periplasm] + H+ [periplasm] => 2,3-diaminopropionate [cytosol] + H+ [cytosol]

4. 2-Acyl-sn-glycero-3-phosphatidate (n-C12:0) transporter via facilitated diffusion (periplasm) (2AGPA120tipp)
   2-dodecanoyl-sn-glycerol 3-phosphate [periplasm] => 2-dodecanoyl-sn-glycerol 3-phosphate [cytosol]

5. 2-Acyl-sn-glycero-3-phosphatidate (n-C14:0) transporter via facilitated diffusion (periplasm) (2AGPA140tipp)
   2-tetradecanoyl-sn-glycerol 3-phosphate [periplasm] => 2-tetradecanoyl-sn-glycerol 3-phosphate [cytosol]

6. 2-Acyl-sn-glycero-3-phosphatidate (n-C14:1) transporter via facilitated diffusion (periplasm) (2AGPA141tipp)
   2-tetradec-7-enoyl-sn-glycerol 3-phosphate [periplasm] => 2-tetradec-7-enoyl-sn-glycerol 3-phosphate [cytosol]

7. 2-Acyl-sn-glycero-3-phosphatidate (n-C16:0) transporter via facilitated diffusion (periplasm) (2AGPA160tipp)
   2-hexadecanoyl-sn-glycerol 3-phosphate [periplasm] => 2-hexadecanoyl-sn-glycerol 3-phosphate [cytosol]

8. 2-Acyl-sn-glycero-3-phosphatidate (n-C16:1) transporter via facilitated diffusion (periplasm) (2AGPA161tipp)
   2-hexadec-9-enoyl-sn-glycerol 3-phosphate [periplasm] => 2-hexadec-9-enoyl-sn-glycerol 3-phosphate [cytosol]

9. 2-Acyl-sn-glycero-3-phosphatidate (n-C18:0) transporter via facilitated diffusion (periplasm) (2AGPA180tipp)
   2-octadecanoyl-sn-glycerol 3-phosphate [periplasm] => 2-octadecanoyl-sn-glycerol 3-phosphate [cytosol]

10. 2-Acyl-sn-glycero-3-phosphatidate (n-C18:1) transporter via facilitated diffusion (periplasm) (2AGPA181tipp)
   2-octadec-11-enoyl-sn-glycerol 3-phosphate [periplasm] => 2-octadec-11-enoyl-sn-glycerol 3-phosphate [cytosol]

11. 2-Acyl-sn-glycero-3-phosphoethanolamine (n-C12:0) transporter via facilitated diffusion (periplasm) (2AGPE120tipp)
   2-Acyl-sn-glycero-3-phosphoethanolamine (n-C12:0) [periplasm] => 2-Acyl-sn-glycero-3-phosphoethanolamine (n-C12:0) [cytosol]

12. 2-Acyl-sn-glycero-3-phosphoethanolamine (n-C14:0) transporter via facilitated diffusion (periplasm) (2AGPE140tipp)
   2-Acyl-sn-glycero-3-phosphoethanolamine (n-C14:0) [periplasm] => 2-Acyl-sn-glycero-3-phosphoethanolamine (n-C14:0) [cytosol]

13. 2-Acyl-sn-glycero-3-phosphoethanolamine (n-C14:1) transporter via facilitated diffusion (periplasm) (2AGPE141tipp)
   2-Acyl-sn-glycero-3-phosphoethanolamine (n-C14:1) [periplasm] => 2-Acyl-sn-glycero-3-phosphoethanolamine (n-C14:1) [cytosol]

14. 2-Acyl-sn-glycero-3-phosphoethanolamine (n-C16:0) transporter via facilitated diffusion (periplasm) (2AGPE160tipp)
   2-Acyl-sn-glycero-3-phosphoethanolamine (n-C16:0) [periplasm] => 2-Acyl-sn-glycero-3-phosphoethanolamine (n-C16:0) [cytosol]

15. 2-Acyl-sn-glycero-3-phosphoethanolamine (n-C16:1) transporter via facilitated diffusion (periplasm) (2AGPE161tipp)
   2-Acyl-sn-glycero-3-phosphoethanolamine (n-C16:1) [periplasm] => 2-Acyl-sn-glycero-3-phosphoethanolamine (n-C16:1) [cytosol]

16. 2-Acyl-sn-glycero-3-phosphoethanolamine (n-C18:0) transporter via facilitated diffusion (periplasm) (2AGPE180tipp)
   2-Acyl-sn-glycero-3-phosphoethanolamine (n-C18:0) [periplasm] => 2-Acyl-sn-glycero-3-phosphoethanolamine (n-C18:0) [cytosol]

17. 2-Acyl-sn-glycero-3-phosphoethanolamine (n-C18:1) transporter via facilitated diffusion (periplasm) (2AGPE181tipp)
   2-Acyl-sn-glycero-3-phosphoethanolamine (n-C18:1) [periplasm] => 2-Acyl-sn-glycero-3-phosphoethanolamine (n-C18:1) [cytosol]

18. 2-Acyl-sn-glycero-3-phosphoglycerol (n-C12:0) transporter via facilitated diffusion (periplasm) (2AGPG120tipp)
   2-Acyl-sn-glycero-3-phosphoglycerol (n-C12:0) [periplasm] => 2-Acyl-sn-glycero-3-phosphoglycerol (n-C12:0) [cytosol]

19. 2-Acyl-sn-glycero-3-phosphoglycerol (n-C14:0) transporter via facilitated diffusion (periplasm) (2AGPG140tipp)
   2-Acyl-sn-glycero-3-phosphoglycerol (n-C14:0) [periplasm] => 2-Acyl-sn-glycero-3-phosphoglycerol (n-C14:0) [cytosol]

20. 2-Acyl-sn-glycero-3-phosphoglycerol (n-C14:1) transporter via facilitated diffusion (periplasm) (2AGPG141tipp)
   2-Acyl-sn-glycero-3-phosphoglycerol (n-C14:1) [periplasm] => 2-Acyl-sn-glycero-3-phosphoglycerol (n-C14:1) [cytosol]

21. 2-Acyl-sn-glycero-3-phosphoglycerol (n-C16:0) transporter via facilitated diffusion (periplasm) (2AGPG160tipp)
   2-Acyl-sn-glycero-3-phosphoglycerol (n-C16:0) [periplasm] => 2-Acyl-sn-glycero-3-phosphoglycerol (n-C16:0) [cytosol]

22. 2-Acyl-sn-glycero-3-phosphoglycerol (n-C16:1) transporter via facilitated diffusion (periplasm) (2AGPG161tipp)
   2-Acyl-sn-glycero-3-phosphoglycerol (n-C16:1) [periplasm] => 2-Acyl-sn-glycero-3-phosphoglycerol (n-C16:1) [cytosol]

23. 2-Acyl-sn-glycero-3-phosphoglycerol (n-C18:0) transporter via facilitated diffusion (periplasm) (2AGPG180tipp)
   2-Acyl-sn-glycero-3-phosphoglycerol (n-C18:0) [periplasm] => 2-Acyl-sn-glycero-3-phosphoglycerol (n-C18:0) [cytosol]

24. 2-Acyl-sn-glycero-3-phosphoglycerol (n-C18:1) transporter via facilitated diffusion (periplasm) (2AGPG181tipp)
   2-Acyl-sn-glycero-3-phosphoglycerol (n-C18:1) [periplasm] => 2-Acyl-sn-glycero-3-phosphoglycerol (n-C18:1) [cytosol]

25. 3,4DHBZ1t LPAREN pp RPAREN (3_4DHBZ1t_pp)
   H+ [periplasm] + 3,4-Dihydroxybenzoate [periplasm] <=> H+ [cytosol] + 3,4-Dihydroxybenzoate [cytosol]

26. 3-hydroxypropionate transport via proton symport (periplasm) (3HPPtpp)
   3-Hydroxypropanoate [cytosol] + H+ [cytosol] => 3-Hydroxypropanoate [periplasm] + H+ [periplasm]

27. 3OXOADPt LPAREN pp RPAREN (3OXOADPt_pp)
   H+ [periplasm] + 3-Oxoadipate [periplasm] <=> H+ [cytosol] + 3-Oxoadipate [cytosol]

28. 4 hydroxyphenylacetate transport in via proton symport periplasm (4HOXPACt2pp)
   H+ [periplasm] + 4-Hydroxyphenylacetate [periplasm] => H+ [cytosol] + 4-Hydroxyphenylacetate [cytosol]
   Genes: WP_042013034.1

29. Acetaldehyde reversible transport (periplasm) (ACALDtpp)
   Acetaldehyde [periplasm] <=> Acetaldehyde [cytosol]
   Genes: none (spontaneous)

30. N-Acetyl-D-glucosamine transport via PEP:Pyr PTS  (periplasm) (ACGAptspp)
   Phosphoenolpyruvate [cytosol] + N-Acetyl-D-glucosamine [periplasm] => N-Acetyl-D-glucosamine 6-phosphate [cytosol] + Pyruvate [cytosol]
   Genes: (WP_005338266.1 and WP_042010135.1) or (WP_005338264.1 and WP_005338266.1 and WP_042010677.1) or (WP_005338266.1 and WP_042009909.1 and WP_042012211.1) or (WP_005338264.1 and WP_005338266.1 and WP_042009909.1 and WP_042010677.1)

31. O-Acetyl-L-serine export via facilitated transport (ACSERtpp)
   O-Acetyl-L-serine [cytosol] => O-Acetyl-L-serine [periplasm]
   Genes: WP_042011757.1

32. Acetate reversible transport via proton symport (periplasm) (ACt2rpp)
   Acetate [periplasm] + H+ [periplasm] <=> Acetate [cytosol] + H+ [cytosol]
   Genes: WP_042012658.1

33. Na+/Acetate symport (periplasm) (ACt4pp)
   Acetate [periplasm] + Sodium [periplasm] <=> Acetate [cytosol] + Sodium [cytosol]
   Genes: WP_042013129.1

34. Adenine transport via proton symport (reversible) (periplasm) (ADEt2rpp)
   Adenine [periplasm] + H+ [periplasm] <=> Adenine [cytosol] + H+ [cytosol]
   Genes: WP_042011621.1 or WP_042012241.1

35. Adenosine transport in via proton symport (periplasm) (ADNt2pp)
   Adenosine [periplasm] + H+ [periplasm] <=> Adenosine [cytosol] + H+ [cytosol]

36. L-alanine transport via ABC system (periplasm) (ALAabcpp)
   ATP [cytosol] + H2O [cytosol] + L-Alanine [periplasm] => ADP [cytosol] + L-Alanine [cytosol] + H+ [cytosol] + Phosphate [cytosol]
   Genes: WP_042012099.1 and WP_042012101.1 and WP_042012102.1 and WP_042012104.1 and WP_042012105.1

37. D-alanyl-D-alanine (DalaDala) transport via ABC system (periplasm) (ALAALAabcpp)
   ATP [cytosol] + H2O [cytosol] + D-Alanyl-D-alanine [periplasm] => ADP [cytosol] + D-Alanyl-D-alanine [cytosol] + H+ [cytosol] + Phosphate [cytosol]
   Genes: (WP_042009618.1 and WP_042009621.1 and WP_042009623.1 and WP_042009625.1 and WP_042012239.1) or (WP_042009621.1 and WP_042009623.1 and WP_042009625.1 and WP_042012225.1 and WP_042012239.1) or (WP_042009621.1 and WP_042009623.1 and WP_042009625.1 and WP_042012239.1 and WP_042013723.1)

38. L-alanine transport in via sodium symport (periplasm) (ALAt4pp)
   L-Alanine [periplasm] + Sodium [periplasm] => L-Alanine [cytosol] + Sodium [cytosol]
   Genes: WP_042010699.1

39. Allantoin transport in via proton symport (periplasm) (ALLTNt2rpp)
   Allantoin [periplasm] + H+ [periplasm] <=> Allantoin [cytosol] + H+ [cytosol]

40. Arbutin transport via PEP:Pyr PTS (periplasm) (ARBTptspp)
   Phosphoenolpyruvate [cytosol] + Arbutin [periplasm] => Arbutin 6-phosphate [cytosol] + Pyruvate [cytosol]

41. Arsenite transporter via sodium antiport (periplasm) (ASO3t4pp)
   Arsenite [cytosol] + Sodium [periplasm] => Sodium [cytosol] + Arsenite [periplasm]
   Genes: WP_042009986.1

42. Aspartate transport via proton symport (2 H) (periplasm) (ASPt2_2pp)
   L-Aspartate [periplasm] + 2 H+ [periplasm] => L-Aspartate [cytosol] + 2 H+ [cytosol]
   Genes: WP_042012658.1

43. L-asparate transport via proton symport (3 H) (periplasm) (ASPt2_3pp)
   L-Aspartate [periplasm] + 3 H+ [periplasm] => L-Aspartate [cytosol] + 3 H+ [cytosol]
   Genes: WP_042010081.1

44. L-aspartate transport in via proton symport (periplasm) (ASPt2pp)
   L-Aspartate [periplasm] + H+ [periplasm] => L-Aspartate [cytosol] + H+ [cytosol]
   Genes: WP_042012658.1

45. Butanol transport via proton symport (periplasm) (BTOHt2rpp)
   H+ [periplasm] + Butanol [periplasm] <=> H+ [cytosol] + Butanol [cytosol]

46. Butanesulfonate transport via ABC system (periplasm) (BUTSO3abcpp)
   ATP [cytosol] + H2O [cytosol] + Butanesulfonate [periplasm] => ADP [cytosol] + Butanesulfonate [cytosol] + H+ [cytosol] + Phosphate [cytosol]

47. Benzoate transport in via proton symport (periplasm) (BZt1pp)
   H+ [periplasm] + Benzoate [periplasm] => H+ [cytosol] + Benzoate [cytosol]
   Genes: WP_042012658.1

48. L-Cysteinylglycine (Cys-Gly) transport via ABC system (periplasm) (CGLYabcpp)
   ATP [cytosol] + H2O [cytosol] + Cys-Gly [periplasm] => ADP [cytosol] + Cys-Gly [cytosol] + H+ [cytosol] + Phosphate [cytosol]
   Genes: (WP_042009618.1 and WP_042009621.1 and WP_042009623.1 and WP_042009625.1 and WP_042012239.1) or (WP_042009621.1 and WP_042009623.1 and WP_042009625.1 and WP_042012225.1 and WP_042012239.1) or (WP_042009621.1 and WP_042009623.1 and WP_042009625.1 and WP_042012239.1 and WP_042013723.1)

49. Chitobiose transport via PEP:Pyr PTS (periplasm) (CHTBSptspp)
   Phosphoenolpyruvate [cytosol] + N,N'-diacetylchitobiose [periplasm] => Diacetylchitobiose-6-phosphate [cytosol] + Pyruvate [cytosol]
   Genes: WP_042009909.1

50. CO2 transporter via diffusion (periplasm) (CO2tpp)
   CO2 [periplasm] <=> CO2 [cytosol]
   Genes: none (spontaneous)

51. D-carnitine transport via ABC system (periplasm) (CRNDabcpp)
   ATP [cytosol] + H2O [cytosol] + D-Carnitine [periplasm] => ADP [cytosol] + D-Carnitine [cytosol] + H+ [cytosol] + Phosphate [cytosol]

52. D-carnitine outward transport (H+ antiport) (CRNDt2rpp)
   D-Carnitine [periplasm] + H+ [periplasm] <=> D-Carnitine [cytosol] + H+ [cytosol]
   Genes: WP_042012988.1

53. L-carnitine outward transport (H+ antiport) (CRNt2rpp)
   L-Carnitine [periplasm] + H+ [periplasm] <=> L-Carnitine [cytosol] + H+ [cytosol]
   Genes: WP_042012988.1

54. Cytosine transport in via proton symport (periplasm) (CSNt2pp)
   Cytosine [periplasm] + H+ [periplasm] => Cytosine [cytosol] + H+ [cytosol]
   Genes: WP_042012065.1

55. Crotonobetaine transport via ABC system (periplasm) (CTBTabcpp)
   ATP [cytosol] + H2O [cytosol] + Crotonobetaine [periplasm] => ADP [cytosol] + Crotonobetaine [cytosol] + H+ [cytosol] + Phosphate [cytosol]

56. Cronobetaine outward transport (H+ antiport) (CTBTt2rpp)
   Crotonobetaine [periplasm] + H+ [periplasm] <=> Crotonobetaine [cytosol] + H+ [cytosol]
   Genes: WP_042012988.1

57. D-cysteine uptake via ABC system (periplasm) (CYSDabcpp)
   ATP [cytosol] + H2O [cytosol] + D-Cysteine [periplasm] => ADP [cytosol] + D-Cysteine [cytosol] + H+ [cytosol] + Phosphate [cytosol]

58. Cytidine transport in via proton symport (periplasm) (CYTDt2pp)
   Cytidine [periplasm] + H+ [periplasm] <=> Cytidine [cytosol] + H+ [cytosol]

59. 2-dehydro-3-deoxy-D-gluconate transport via proton symport, reversible (periplasm) (DDGLCNt2rpp)
   2-Dehydro-3-deoxy-D-gluconate [periplasm] + H+ [periplasm] <=> 2-Dehydro-3-deoxy-D-gluconate [cytosol] + H+ [cytosol]

60. Dihydroxyacetone transport via facilitated diffusion (periplasm) (DHAtpp)
   Dihydroxyacetone [periplasm] <=> Dihydroxyacetone [cytosol]

61. Deoxy D ribose transport via proton symport periplasm (DRIBtpp)
   H+ [periplasm] + Deoxyribose [periplasm] <=> H+ [cytosol] + Deoxyribose [cytosol]

62. Ethanol reversible transport via diffusion (periplasm) (ETOHtrpp)
   Ethanol [periplasm] <=> Ethanol [cytosol]
   Genes: none (spontaneous)

63. Fructose-6-phosphate transport via phosphate antiport (periplasm) (F6Pt6_2pp)
   2 Phosphate [cytosol] + D-Fructose 6-phosphate [periplasm] => D-Fructose 6-phosphate [cytosol] + 2 Phosphate [periplasm]
   Genes: WP_042011709.1

64. Fatty-acid--CoA ligase (isobutanoate transport via vectoral Co-A coupling) (FACOAL40It2pp)
   ATP [cytosol] + Coenzyme A [cytosol] + H+ [periplasm] + Isobutyrate [periplasm] => AMP [cytosol] + H+ [cytosol] + Diphosphate [cytosol] + Isobutyryl-CoA [cytosol]
   Genes: WP_084202312.1

65. Fatty-acid--CoA ligase (butanoate transport via vectoral Co-A coupling) (FACOAL40t2pp)
   ATP [cytosol] + Coenzyme A [cytosol] + Butyrate (n-C4:0) [periplasm] + H+ [periplasm] => AMP [cytosol] + Butanoyl-CoA [cytosol] + H+ [cytosol] + Diphosphate [cytosol]
   Genes: WP_084202312.1

66. Formaldehyde transport via diffusion (periplasm) (FALDtpp)
   Formaldehyde [periplasm] <=> Formaldehyde [cytosol]
   Genes: none (spontaneous)

67. Iron (II) transport via ABC system (GTP) (periplasm) (FE2Gabcpp)
   GTP [cytosol] + H2O [cytosol] + Fe2+ [periplasm] => Fe2+ [cytosol] + GDP [cytosol] + H+ [cytosol] + Phosphate [cytosol]
   Genes: WP_042011576.1

68. Iron (III) transport via ABC system (GTP) (periplasm) (FE3Gabcpp)
   GTP [cytosol] + H2O [cytosol] + Fe3+ [periplasm] => Fe3+ [cytosol] + GDP [cytosol] + H+ [cytosol] + Phosphate [cytosol]
   Genes: WP_042011576.1

69. Enterochelin transport2 via ABC system periplasm (FEENTER2tpp)
   ATP [cytosol] + Enterochelin [cytosol] + H2O [cytosol] => ADP [cytosol] + H+ [cytosol] + Phosphate [cytosol] + Enterochelin [periplasm]
   Genes: WP_042010364.1 or WP_042011347.1

70. D-fructose transport via PEP:Pyr PTS (periplasm) (FRUptspp)
   Phosphoenolpyruvate [cytosol] + D-Fructose [periplasm] => D-Fructose 1-phosphate [cytosol] + Pyruvate [cytosol]
   Genes: (WP_005338266.1 and WP_042011419.1 and WP_042011421.1) or (WP_005338266.1 and WP_042009909.1 and WP_042011419.1 and WP_042011421.1)

71. D-fructuronate transport via proton symport, reversible (periplasm) (FRUURt2rpp)
   D-Fructuronate [periplasm] + H+ [periplasm] <=> D-Fructuronate [cytosol] + H+ [cytosol]
   Genes: WP_042011916.1

72. Fumarate transport via proton symport (2 H) (periplasm) (FUMt2_2pp)
   Fumarate [periplasm] + 2 H+ [periplasm] => Fumarate [cytosol] + 2 H+ [cytosol]
   Genes: WP_042012658.1

73. Succinate:fumarate antiporter (periplasm) (SUCFUMtpp)
   Succinate [cytosol] + Fumarate [periplasm] <=> Fumarate [cytosol] + Succinate [periplasm]
   Genes: WP_042010081.1 or WP_042012517.1

74. Succinate transport via proton symport (2 H) (periplasm) (SUCCt2_2pp)
   2 H+ [periplasm] + Succinate [periplasm] => 2 H+ [cytosol] + Succinate [cytosol]
   Genes: WP_042012658.1

75. Succintate transport via proton symport (3 H) (periplasm) (SUCCt2_3pp)
   3 H+ [periplasm] + Succinate [periplasm] => 3 H+ [cytosol] + Succinate [cytosol]
   Genes: WP_042010081.1

76. Fumarate transport via proton symport (3 H) (periplasm) (FUMt2_3pp)
   Fumarate [periplasm] + 3 H+ [periplasm] => Fumarate [cytosol] + 3 H+ [cytosol]
   Genes: WP_042010081.1 or WP_042012517.1

77. Sn-glycerol-3-phosphocholine transport via ABC system (periplasm) (G3PCabcpp)
   ATP [cytosol] + H2O [cytosol] + Sn-Glycero-3-phosphocholine [periplasm] => ADP [cytosol] + Sn-Glycero-3-phosphocholine [cytosol] + H+ [cytosol] + Phosphate [cytosol]

78. Sn-glycerol-3-phosphoethanolamine transport via ABC system (periplasm) (G3PIabcpp)
   ATP [cytosol] + H2O [cytosol] + Sn-Glycero-3-phospho-1-inositol [periplasm] => ADP [cytosol] + Sn-Glycero-3-phospho-1-inositol [cytosol] + H+ [cytosol] + Phosphate [cytosol]

79. Sn-glycerol-3-phosphoserine transport via ABC system (periplasm) (G3PSabcpp)
   ATP [cytosol] + H2O [cytosol] + Glycerophosphoserine [periplasm] => ADP [cytosol] + Glycerophosphoserine [cytosol] + H+ [cytosol] + Phosphate [cytosol]

80. Glucose-6-phosphate transport via phosphate antiport (periplasm) (G6Pt6_2pp)
   2 Phosphate [cytosol] + D-Glucose 6-phosphate [periplasm] => D-Glucose 6-phosphate [cytosol] + 2 Phosphate [periplasm]
   Genes: WP_042011709.1

81. D-galactose transport via ABC system (periplasm) (GALabcpp), EC 3.6.3.17
   ATP [cytosol] + H2O [cytosol] + D-Galactose [periplasm] => ADP [cytosol] + D-Galactose [cytosol] + H+ [cytosol] + Phosphate [cytosol]
   Genes: WP_041234376.1 and WP_042012355.1 and WP_042012356.1

82. D-Glucosamine 6-phosphate transport via phosphate antiport (periplasm) (GAM6Pt6_2pp)
   2 Phosphate [cytosol] + D-Glucosamine 6-phosphate [periplasm] => D-Glucosamine 6-phosphate [cytosol] + 2 Phosphate [periplasm]
   Genes: WP_042011709.1

83. D-glucose transport via ABC system (periplasm) (GLCabcpp), EC 3.6.3.17
   ATP [cytosol] + H2O [cytosol] + D-Glucose [periplasm] => ADP [cytosol] + D-Glucose [cytosol] + H+ [cytosol] + Phosphate [cytosol]
   Genes: WP_041234376.1 and WP_042012355.1 and WP_042012356.1

84. D-gluconate transport via proton symport, reversible (periplasm) (GLCNt2rpp)
   D-Gluconate [periplasm] + H+ [periplasm] <=> D-Gluconate [cytosol] + H+ [cytosol]
   Genes: WP_042010241.1 or WP_042011916.1

85. D-glucose transport via PEP:Pyr PTS (periplasm) (GLCptspp)
   Phosphoenolpyruvate [cytosol] + D-Glucose [periplasm] => D-Glucose 6-phosphate [cytosol] + Pyruvate [cytosol]
   Genes: (WP_005338264.1 and WP_005338266.1) or (WP_005338264.1 and WP_005338266.1 and WP_042010677.1) or (WP_005338264.1 and WP_005338266.1 and WP_042009909.1 and WP_042010677.1)

86. 4-aminobutyrate/glutamate antiport (periplasm) (GLUABUTt7pp)
   4-Aminobutanoate [cytosol] + L-Glutamate [periplasm] <=> L-Glutamate [cytosol] + 4-Aminobutanoate [periplasm]

87. L-glutamate transport via proton symport, reversible (periplasm) (GLUt2rpp)
   L-Glutamate [periplasm] + H+ [periplasm] <=> L-Glutamate [cytosol] + H+ [cytosol]
   Genes: WP_042012658.1

88. Na+/glutamate symport (periplasm) (GLUt4pp)
   L-Glutamate [periplasm] + Sodium [periplasm] => L-Glutamate [cytosol] + Sodium [cytosol]
   Genes: WP_042012791.1

89. Glyceraldehyde facilitated diffusion (periplasm) (GLYALDtpp)
   D-Glyceraldehyde [periplasm] <=> D-Glyceraldehyde [cytosol]
   Genes: WP_042012036.1

90. Glycine betaine transport via proton symport (periplasm) (GLYBt2pp)
   Glycine betaine [periplasm] + H+ [periplasm] => Glycine betaine [cytosol] + H+ [cytosol]

91. Sn-Glycerol 2-phosphate transport via ABC system (periplasm) (GLYC2Pabcpp)
   ATP [cytosol] + H2O [cytosol] + Glycerol 2-phosphate [periplasm] => ADP [cytosol] + Glycerol 2-phosphate [cytosol] + H+ [cytosol] + Phosphate [cytosol]

92. Glycerol-3-phosphate : phosphate antiporter (periplasm) (GLYC3Pt6pp)
   Phosphate [cytosol] + Glycerol 3-phosphate [periplasm] => Glycerol 3-phosphate [cytosol] + Phosphate [periplasm]
   Genes: WP_042012037.1

93. Glycolate transport via sodium symport (periplasm) (GLYCLTt4pp)
   Glycolate [periplasm] + Sodium [periplasm] => Glycolate [cytosol] + Sodium [cytosol]
   Genes: WP_042013129.1

94. Glycerol transport via channel (periplasm) (GLYCtpp)
   Glycerol [cytosol] <=> Glycerol [periplasm]
   Genes: WP_042012036.1 (can also be spontaneous)

95. Glycine transport in via sodium symport (periplasm) (GLYt4pp)
   Glycine [periplasm] + Sodium [periplasm] => Glycine [cytosol] + Sodium [cytosol]
   Genes: WP_042010699.1

96. Glutathione export via ABC system (cytoplasm to periplasm) (GTHRDabc2pp)
   ATP [cytosol] + Reduced glutathione [cytosol] + H2O [cytosol] => ADP [cytosol] + H+ [cytosol] + Phosphate [cytosol] + Reduced glutathione [periplasm]
   Genes: WP_042010755.1 or (WP_042009961.1 and WP_042009963.1)

97. Guanine transport in via proton symport (periplasm) (GUAt2pp)
   Guanine [periplasm] + H+ [periplasm] => Guanine [cytosol] + H+ [cytosol]
   Genes: WP_042011621.1

98. H2O transport via diffusion (periplasm) (H2Otpp)
   H2O [periplasm] <=> H2O [cytosol]
   Genes: none (spontaneous)

99. H2s transport (periplasm) (H2St1pp)
   Hydrogen sulfide [cytosol] => Hydrogen sulfide [periplasm]
   Genes: none (spontaneous)

100. 3-hydroxycinnamic acid transport via proton symport, reversible (periplasm) (HCINNMt2rpp)
   3-hydroxycinnamic acid [periplasm] + H+ [periplasm] <=> 3-hydroxycinnamic acid [cytosol] + H+ [cytosol]
   Genes: WP_084202325.1

101. Hexanoate transport via proton symport, reversible (periplasm) (HEXt2rpp)
   H+ [periplasm] + Hexanoate (n-C6:0) [periplasm] <=> H+ [cytosol] + Hexanoate (n-C6:0) [cytosol]

102. L-histidine reversible transport via proton symport (periplasm) (HISt2rpp)
   H+ [periplasm] + L-Histidine [periplasm] <=> H+ [cytosol] + L-Histidine [cytosol]

103. L-homoserineserine efflux via proton symport (HOMt2pp)
   L-Homoserine [cytosol] + H+ [periplasm] => H+ [cytosol] + L-Homoserine [periplasm]
   Genes: WP_042010063.1

104. 3-(3-hydroxyphenyl)propionate transport via proton symport, reversible (periplasm) (HPPPNt2rpp)
   3-(3-hydroxy-phenyl)propionate [periplasm] + H+ [periplasm] <=> 3-(3-hydroxy-phenyl)propionate [cytosol] + H+ [cytosol]
   Genes: WP_084202325.1

105. Hypoxanthine transport (periplasm) (HYXNtpp)
   Hypoxanthine [periplasm] <=> Hypoxanthine [cytosol]

106. L-isoleucine transport via ABC system (periplasm) (ILEabcpp)
   ATP [cytosol] + H2O [cytosol] + L-Isoleucine [periplasm] => ADP [cytosol] + H+ [cytosol] + L-Isoleucine [cytosol] + Phosphate [cytosol]
   Genes: WP_042012099.1 and WP_042012101.1 and WP_042012102.1 and WP_042012104.1 and WP_042012105.1

107. L-isoleucine reversible transport via proton symport (periplasm) (ILEt2rpp)
   H+ [periplasm] + L-Isoleucine [periplasm] <=> H+ [cytosol] + L-Isoleucine [cytosol]
   Genes: WP_084202334.1

108. Na+/myo-inositol symporter (periplasm) (INOSTt4pp)
   Myo-Inositol [periplasm] + Sodium [periplasm] => Myo-Inositol [cytosol] + Sodium [cytosol]
   Genes: WP_042011363.1

109. Inosine transport in via proton symport (periplasm) (INSt2pp)
   H+ [periplasm] + Inosine [periplasm] <=> H+ [cytosol] + Inosine [cytosol]

110. KDO(2)-lipid IV A transport via ABC system (periplasm) (K2L4Aabcpp)
   ATP [cytosol] + H2O [cytosol] + KDO(2)-lipid IV(A) [cytosol] => ADP [cytosol] + H+ [cytosol] + Phosphate [cytosol] + KDO(2)-lipid IV(A) [periplasm]
   Genes: WP_042010754.1 or WP_042012050.1

111. L-alanyl-D-glutamate transport in via proton symport (periplasm) (LALADGLUtpp)
   L-alanine-D-glutamate [periplasm] + H+ [periplasm] => L-alanine-D-glutamate [cytosol] + H+ [cytosol]
   Genes: WP_042010410.1

112. L-alanyl-L-glutamate transport in via proton symport (periplasm) (LALALGLUtpp)
   L-alanine-L-glutamate [periplasm] + H+ [periplasm] => L-alanine-L-glutamate [cytosol] + H+ [cytosol]
   Genes: WP_042010410.1

113. Lactose transport via proton aniport (periplasm) (LCTSt3ipp)
   Lactose [cytosol] + H+ [periplasm] => H+ [cytosol] + Lactose [periplasm]
   Genes: WP_042011143.1 or WP_042013744.1

114. L-leucine transport via ABC system (periplasm) (LEUabcpp)
   ATP [cytosol] + H2O [cytosol] + L-Leucine [periplasm] => ADP [cytosol] + H+ [cytosol] + L-Leucine [cytosol] + Phosphate [cytosol]
   Genes: (WP_042012099.1 and WP_042012101.1 and WP_042012102.1 and WP_042012104.1) or (WP_042012099.1 and WP_042012101.1 and WP_042012102.1 and WP_042012104.1 and WP_042012105.1)

115. L-leucine reversible transport via proton symport (periplasm) (LEUt2rpp)
   H+ [periplasm] + L-Leucine [periplasm] <=> H+ [cytosol] + L-Leucine [cytosol]
   Genes: WP_084202334.1

116. D-Malate transport via proton symport (2 H) (periplasm) (MALDt2_2pp)
   2 H+ [periplasm] + D-Malate [periplasm] => 2 H+ [cytosol] + D-Malate [cytosol]
   Genes: WP_042012658.1

117. Malate transport via proton symport (2 H) (periplasm) (MALt2_2pp)
   2 H+ [periplasm] + L-Malate [periplasm] => 2 H+ [cytosol] + L-Malate [cytosol]
   Genes: WP_042012658.1

118. Malate transport via proton symport (3 H) (periplasm) (MALt2_3pp)
   3 H+ [periplasm] + L-Malate [periplasm] => 3 H+ [cytosol] + L-Malate [cytosol]
   Genes: WP_042010081.1

119. Maltose transport via ABC system (periplasm) (MALTabcpp), EC 3.6.3.19
   ATP [cytosol] + H2O [cytosol] + Maltose [periplasm] => ADP [cytosol] + H+ [cytosol] + Maltose [cytosol] + Phosphate [cytosol]
   Genes: WP_042013955.1 and WP_042013958.1 and WP_042013959.1 and WP_042013962.1